MapMan bin: Phytohormone action > strigolactone > perception and signal transduction > receptor protein (D14)
Species: Miscanthus sinensis
Database: MapMan bin assignment (PLAZA 5.0)
Identifier: 11.9.2.1
Parent bin: Phytohormone action > strigolactone > perception and signal transduction

Genes assigned to this bin (2):
- Misin01G446300
- Misin02G422700
